Primary bile acid biosynthesis in unclassified Muribaculaceae (metagenomic species pangenome msp_1692)
Subsystem of Gut microbiome atlas model msp_1692, a genome-scale metabolic model of unclassified Muribaculaceae (metagenomic species pangenome msp_1692). It holds 4 reactions.
The model file names no subsystems; reactions are grouped by the subsystem or pathway that their identifiers have in BiGG, VMH, KEGG or MetaCyc, so a group may be only a fragment of its pathway.

- H2O + Taurocholate ⇌ Taurine + Cholate in the cytosol. Taurocholate amidohydrolase (EC 3.5.1.24), no gene assigned.
- H2O + Taurochenodeoxycholate ⇌ Taurine + Chenodiol in the cytosol. chenodeoxycholoyltaurine amidohydrolase (EC 3.5.1.24, 3.5.1.74), no gene assigned.
- H2O + Glycochenodeoxycholate ⇌ Glycine + Chenodiol in the cytosol. Glycochenodeoxycholate amidohydrolase (EC 3.5.1.24), no gene assigned.
- H2O + Glycocholate ⇌ Glycine + Cholate in the cytosol. Glycocholate amidohydrolase (EC 3.5.1.24), no gene assigned.